RNA processing
Ceratophyllum demersum, MapMan bin assignment (PLAZA 5.0)

Identifier: 16
Child terms with annotated genes: RNA processing > RNA 5'-end capping (8); RNA processing > messenger ribonucleoparticle (mRNP) export (44); RNA processing > organelle machinery (133); RNA processing > pre-mRNA splicing (210); RNA processing > RNA 3'-end processing (48); RNA processing > RNA surveillance (73); RNA processing > RNA modification (99); RNA processing > ribonuclease activities (24); RNA processing > RNA chaperone activities (7); RNA processing > mRNA sequestration (32); RNA processing > mRNA silencing (27)

RNA processing > RNA 5'-end capping (8):
CDE01G0737, CDE01G0031, CDE02G4504, CDE06G1534, CDE10G0769, CDE01G0567, CDE05G1290, CDE02G2911

RNA processing > messenger ribonucleoparticle (mRNP) export (44):
- CDE02G1557
- CDE10G1189
- CDE02G4519
- CDE04G3646
- CDE02G2136
- CDE08G1666
- CDE07G1326
- CDE05G2123
- CDE05G3545
- CDE05G1199
- CDE04G2689
- CDE09G1073
- CDE04G2017
- CDE05G1425
- CDE11G0176
- CDE10G1218
- CDE08G0013
- CDE04G0771
- CDE05G1820
- CDE05G1569
- CDE09G0878
- CDE02G3757
- CDE04G2525
- CDE04G2572
- CDE04G2495
- CDE02G4375
- CDE05G1111
- CDE02G2164
- CDE03G0211
- CDE07G1987
- CDE06G0451
- CDE03G0125
- CDE04G0572
- CDE04G1894
- CDE06G0840
- CDE06G1553
- CDE02G0064
- CDE06G2812
- CDE02G4208
- CDE05G3646
- CDE05G3179
- CDE06G0651
- CDE02G4446
- CDE10G0156

RNA processing > organelle machinery (133):
- CDE07G1306
- CDE09G1423
- CDE08G0827
- CDE08G0924
- CDE07G0416
- CDE04G2598
- CDE09G0710
- CDE05G0457
- CDE05G1822
- CDE09G0456
- CDE09G0966
- CDE06G1735
- CDE12G0692
- CDE07G1073
- CDE03G0356
- CDE07G0895
- CDE09G0892
- CDE10G0340
- CDE02G1867
- CDE08G0673
- CDE10G1349
- CDE08G1484
- CDE02G3670
- CDE11G0854
- CDE12G0679
- CDE04G2558
- CDE07G1249
- CDE08G1349
- CDE05G2673
- CDE06G0577
- CDE04G2511
- CDE02G1372
- CDE04G1243
- CDE04G0989
- CDE05G2135
- CDE08G0759
- CDE10G1164
- CDE06G2728
- CDE02G1264
- CDE07G2071
- CDE08G0837
- CDE02G1751
- CDE05G1847
- CDE04G1953
- CDE04G2934
- CDE12G0762
- CDE05G1995
- CDE04G3699
- CDE05G2407
- CDE05G2152
- CDE09G0011
- CDE02G2232
- CDE02G0303
- CDE01G0375
- CDE02G1117
- CDE04G1917
- CDE05G3387
- CDE04G0840
- CDE07G1890
- CDE04G0992
- CDE10G1271
- CDE05G1403
- CDE11G0878
- CDE12G0957
- CDE04G2662
- CDE03G0055
- CDE12G0020
- CDE06G0116
- CDE08G1645
- CDE05G1375
- CDE02G2282
- CDE02G1611
- CDE10G0524
- CDE02G1188
- CDE03G0168
- CDE04G2562
- CDE07G0382
- CDE05G1065
- CDE03G0059
- CDE07G1516
- CDE07G0172
- CDE05G1018
- CDE02G3862
- CDE04G1431
- CDE05G2948
- CDE11G0688
- CDE06G0996
- CDE04G0888
- CDE07G0739
- CDE05G1803
- CDE08G0713
- CDE04G2114
- CDE06G1879
- CDE05G1508
- CDE06G1060
- CDE02G3804
- CDE05G2972
- CDE10G0781
- CDE02G3532
- CDE06G0169
- CDE02G0382
- CDE01G0187
- CDE05G1655
- CDE02G1225
- CDE02G1889
- CDE06G2301
- CDE06G1073
- CDE07G1239
- CDE01G0483
- CDE02G3014
- CDE11G0261
- CDE02G3855
- CDE04G1903
- CDE05G3581
- CDE12G0233
- CDE04G2492
- CDE08G1278
- CDE04G2499
- CDE07G1469
- CDE04G1778
- CDE11G1024
- CDE06G1245
- CDE04G2250
- CDE11G0149
- CDE06G2586
- CDE04G1833
- CDE04G3676
- CDE06G1140
- CDE06G1020
- CDE06G0040
- CDE05G0910
- CDE05G0245
- CDE06G0405

RNA processing > pre-mRNA splicing (210):
CDE01G0057, CDE01G0488, CDE01G0604, CDE01G0665, CDE01G0803, CDE01G0825, CDE02G0190, CDE02G0244, CDE02G0333, CDE02G0510, CDE02G0546, CDE02G0573, CDE02G0576, CDE02G0781, CDE02G0895, CDE02G0906, CDE02G0954, CDE02G0999, CDE02G1105, CDE02G1107, CDE02G1118, CDE02G1227, CDE02G1296, CDE02G1905, CDE02G2053,
CDE02G2072, CDE02G2289, CDE02G2297, CDE02G2471, CDE02G2483, CDE02G2560, CDE02G2737, CDE02G3049, CDE02G3138, CDE02G3147, CDE02G3318, CDE02G3406, CDE02G3426, CDE02G3438, CDE02G3539, CDE02G4062, CDE02G4113, CDE02G4187, CDE02G4276, CDE02G4280, CDE02G4376, CDE02G4441, CDE02G4544, CDE02G4734, CDE02G4746,
CDE03G0163, CDE03G0295, CDE03G0432, CDE04G0027, CDE04G0203, CDE04G0225, CDE04G0356, CDE04G0452, CDE04G0453, CDE04G0464, CDE04G0572, CDE04G0807, CDE04G1132, CDE04G1360, CDE04G1499, CDE04G1720, CDE04G1938, CDE04G1950, CDE04G2217, CDE04G2309, CDE04G2649, CDE04G2792, CDE04G2825, CDE04G2874, CDE04G3102,
CDE04G3187, CDE04G3225, CDE04G3302, CDE04G3341, CDE04G3448, CDE04G3638, CDE05G0147, CDE05G0265, CDE05G0301, CDE05G0310, CDE05G0352, CDE05G0374, CDE05G0469, CDE05G0525, CDE05G0890, CDE05G1238, CDE05G1339, CDE05G1413, CDE05G1714, CDE05G1992, CDE05G2090, CDE05G2562, CDE05G2571, CDE05G2732, CDE05G2869,
CDE05G2965, CDE05G3019, CDE05G3203, CDE05G3255, CDE05G3533, CDE06G0010, CDE06G0118, CDE06G0125, CDE06G0248, CDE06G0324, CDE06G0415, CDE06G0778, CDE06G0795, CDE06G0840, CDE06G1054, CDE06G1139, CDE06G1144, CDE06G1263, CDE06G1284, CDE06G1554, CDE06G1840, CDE06G1936, CDE06G2318, CDE06G2385, CDE06G2406,
CDE06G2812, CDE06G2823, CDE06G2829, CDE07G0040, CDE07G0042, CDE07G0335, CDE07G0773, CDE07G0822, CDE07G0828, CDE07G0952, CDE07G0991, CDE07G1199, CDE07G1215, CDE07G1423, CDE07G1738, CDE07G1892, CDE07G1987, CDE08G0043, CDE08G0175, CDE08G0241, CDE08G0258, CDE08G0276, CDE08G0300, CDE08G0313, CDE08G0344,
CDE08G0347, CDE08G0397, CDE08G0409, CDE08G0431, CDE08G0546, CDE08G0906, CDE08G0916, CDE08G0955, CDE08G1005, CDE08G1006, CDE08G1027, CDE08G1030, CDE08G1241, CDE08G1373, CDE08G1429, CDE08G1490, CDE09G0032, CDE09G0269, CDE09G0340, CDE09G0407, CDE09G0434, CDE09G0628, CDE09G0699, CDE09G0708, CDE09G0744,
CDE09G0842, CDE09G1066, CDE09G1202, CDE09G1424, CDE10G0171, CDE10G0188, CDE10G0242, CDE10G0325, CDE10G0349, CDE10G0405, CDE10G0556, CDE10G0582, CDE10G0655, CDE10G0729, CDE10G0749, CDE10G0801, CDE10G1151, CDE10G1222, CDE10G1260, CDE11G0115, CDE11G0219, CDE11G0229, CDE11G0700, CDE11G0710, CDE11G0725,
CDE11G0767, CDE11G0874, CDE11G0885, CDE11G0890, CDE11G0963, CDE11G1052, CDE11G1178, CDE12G0486, CDE12G0561, CDE12G0677

RNA processing > RNA 3'-end processing (48):
CDE02G4498 CDE05G3240 CDE12G0952 CDE04G1687 CDE10G1159 CDE06G1062 CDE12G0834 CDE04G3459 CDE02G0957 CDE07G0240 CDE04G3670 CDE01G0432 CDE11G0790 CDE02G3397 CDE05G1925 CDE11G0074 CDE02G0353 CDE02G4219 CDE08G1128 CDE01G0324 CDE11G0106 CDE11G1229 CDE07G1967 CDE04G0248 CDE04G1060
CDE01G0467 CDE12G0623 CDE04G0396 CDE12G0823 CDE09G0816 CDE04G2415 CDE05G0018 CDE10G1173 CDE06G0517 CDE05G1491 CDE05G3033 CDE11G0926 CDE06G0059 CDE05G2226 CDE02G0509 CDE01G0656 CDE12G0113 CDE06G2836 CDE04G3481 CDE05G1362 CDE09G0881 CDE01G0414 CDE01G0478

RNA processing > RNA surveillance (73):
CDE07G1719 CDE08G0692 CDE12G0396 CDE05G1902 CDE10G0622 CDE02G2622 CDE05G0385 CDE10G1351 CDE02G3559 CDE10G0991 CDE04G0074 CDE10G0831 CDE10G0783 CDE03G0357 CDE03G0119 CDE10G1077 CDE12G0389 CDE03G0292 CDE10G0672 CDE11G0444 CDE04G2780 CDE05G0505 CDE05G2229 CDE11G0116 CDE10G0998
CDE10G0101 CDE04G2188 CDE04G2661 CDE03G0434 CDE02G3110 CDE06G0289 CDE08G0722 CDE10G0701 CDE02G4592 CDE07G0589 CDE04G3585 CDE05G2835 CDE04G2999 CDE12G0163 CDE02G0539 CDE07G1662 CDE10G1099 CDE05G0358 CDE04G2438 CDE10G0053 CDE07G1513 CDE10G0566 CDE09G0797 CDE04G2412 CDE04G1193
CDE07G1085 CDE04G2732 CDE12G0612 CDE04G2928 CDE01G0053 CDE08G0930 CDE05G1996 CDE08G0869 CDE10G0527 CDE04G0776 CDE04G2270 CDE10G0244 CDE03G0459 CDE09G1244 CDE11G1219 CDE05G2902 CDE06G1921 CDE08G0007 CDE04G2849 CDE06G0357 CDE07G0101 CDE03G0365 CDE09G0545

RNA processing > RNA modification (99):
CDE07G1281, CDE08G1018, CDE07G0024, CDE02G1138, CDE09G1408, CDE01G0281, CDE12G0811, CDE04G3126, CDE02G4520, CDE07G0138, CDE12G0573, CDE05G0978, CDE07G0789, CDE06G2006, CDE09G1403, CDE02G1736, CDE02G1158, CDE10G1107, CDE09G0541, CDE08G0295, CDE02G3714, CDE10G0727, CDE11G0533, CDE06G1209, CDE02G3063,
CDE04G0604, CDE06G1952, CDE05G2481, CDE08G1578, CDE10G1209, CDE03G0086, CDE04G2351, CDE11G0579, CDE05G0194, CDE04G2046, CDE09G0169, CDE11G1101, CDE05G1385, CDE02G0962, CDE02G0983, CDE02G4563, CDE07G0251, CDE02G3164, CDE06G0967, CDE08G0181, CDE05G3548, CDE09G0954, CDE01G0563, CDE04G2905, CDE01G0410,
CDE12G0397, CDE07G1111, CDE04G2785, CDE02G3203, CDE04G3698, CDE04G1382, CDE06G1611, CDE06G2407, CDE09G0927, CDE06G1536, CDE05G0295, CDE06G1859, CDE02G3733, CDE09G1336, CDE05G2856, CDE07G1502, CDE05G1304, CDE05G2014, CDE09G1017, CDE06G0322, CDE11G0704, CDE05G0023, CDE10G0360, CDE05G3473, CDE12G0047,
CDE04G1184, CDE11G0029, CDE11G1124, CDE06G2358, CDE04G0848, CDE09G0266, CDE02G2842, CDE07G0774, CDE09G0276, CDE06G1969, CDE04G2111, CDE02G0067, CDE06G0036, CDE05G1402, CDE05G3165, CDE02G2299, CDE09G0668, CDE02G2941, CDE09G0968, CDE10G1365, CDE02G1215, CDE11G0760, CDE09G0909, CDE02G4202

RNA processing > ribonuclease activities (24):
- CDE02G2698
- CDE05G0524
- CDE02G0977
- CDE05G0037
- CDE05G0789
- CDE11G0122
- CDE05G1905
- CDE04G1523
- CDE11G0119
- CDE02G0518
- CDE08G0081
- CDE06G1813
- CDE02G1393
- CDE11G1215
- CDE01G0746
- CDE04G2006
- CDE02G0132
- CDE02G4018
- CDE06G2292
- CDE04G2744
- CDE01G0178
- CDE05G2267
- CDE07G1092
- CDE04G2416

RNA processing > RNA chaperone activities (7):
CDE02G4598 CDE04G0551 CDE05G1114 CDE05G2503 CDE08G0678 CDE08G1448 CDE09G0059

RNA processing > mRNA sequestration (32):
CDE04G3687 CDE05G1335 CDE06G0956 CDE05G2049 CDE05G1802 CDE07G1649 CDE10G0077 CDE05G1195 CDE05G3332 CDE05G3375 CDE08G0011 CDE02G1514 CDE06G1034 CDE02G4501 CDE07G0414 CDE09G0468 CDE02G1130 CDE05G0095 CDE07G0763 CDE10G0778 CDE05G2951 CDE10G0855 CDE10G1033 CDE04G2556 CDE05G3386
CDE02G0110 CDE05G3198 CDE05G1948 CDE02G4302 CDE05G2216 CDE06G2223 CDE10G0196

RNA processing > mRNA silencing (27):
CDE08G0493, CDE04G0610, CDE04G0917, CDE02G4682, CDE06G1757, CDE02G4373, CDE02G0581, CDE02G2943, CDE02G1061, CDE02G2326, CDE02G1665, CDE10G0270, CDE10G0659, CDE10G1243, CDE02G2509, CDE02G0763, CDE10G0073, CDE05G0897, CDE08G0099, CDE02G4676, CDE11G0001, CDE11G0668, CDE10G0111, CDE04G3475, CDE01G0361,
CDE10G0876, CDE07G0580
